Organism: Amycolatopsis echigonensis. Proteins placed by automatic annotation (unreviewed entries).

Sub-pathway: L-valine from pyruvate
Step 1 of 4: acetolactate synthase (EC 2.2.1.6). Genes: ATK30_1994 (A0A2N3WBI3), ATK30_1993 (A0A2N3WBK4)
  2 pyruvate + H(+) = (2S)-2-acetolactate + CO2 [RHEA:25249]
Step 2 of 4: ketol-acid reductoisomerase (NADP(+)) (EC 1.1.1.86); ketol-acid reductoisomerase [NAD(P)(+)] (EC 1.1.1.383). Genes: ilvC (ATK30_1992, A0A2N3WBH5)
  (2R)-2,3-dihydroxy-3-methylbutanoate + NADP(+) = (2S)-2-acetolactate + NADPH + H(+) [RHEA:22068]
  (2R,3R)-2,3-dihydroxy-3-methylpentanoate + NADP(+) = (S)-2-ethyl-2-hydroxy-3-oxobutanoate + NADPH + H(+) [RHEA:13493]
Step 3 of 4: dihydroxy-acid dehydratase (EC 4.2.1.9). Genes: ilvD (ATK30_1996, A0A2N3WBH1)
  (2R)-2,3-dihydroxy-3-methylbutanoate = 3-methyl-2-oxobutanoate + H2O [RHEA:24809]
  (2R,3R)-2,3-dihydroxy-3-methylpentanoate = (S)-3-methyl-2-oxopentanoate + H2O [RHEA:27694]
Step 4 of 4: branched-chain-amino-acid transaminase (EC 2.6.1.42). Genes: ATK30_1615 (A0A2N3WAF7)
  L-isoleucine + 2-oxoglutarate = (S)-3-methyl-2-oxopentanoate + L-glutamate [RHEA:24801]
  L-valine + 2-oxoglutarate = 3-methyl-2-oxobutanoate + L-glutamate [RHEA:24813]
  L-leucine + 2-oxoglutarate = 4-methyl-2-oxopentanoate + L-glutamate [RHEA:18321]

Pathway: L-valine biosynthesis (amino-acid biosynthesis) in Amycolatopsis echigonensis.
